A KEGG organism pathway
Organism: Oceanisphaera profunda (Prokaryotes > Bacteria > other Gammaproteobacteria > Oceanisphaera)
Genes are placed on KEGG's reference pathway by orthology. The organism may not use every step.

[Reaction sequence 1]
(1) L-Aspartate => 4-Phospho-L-aspartate. ATP + L-Aspartate <=> ADP + 4-Phospho-L-aspartate (R00480, EC 2.7.2.4). Catalysed by aspartate kinase: CBP31_00690, CBP31_01700; bifunctional aspartokinase / homoserine dehydrogenase 2: CBP31_08675.
(2) 4-Phospho-L-aspartate => L-Aspartate 4-semialdehyde. L-Aspartate 4-semialdehyde + Orthophosphate + NADP+ <=> 4-Phospho-L-aspartate + NADPH + H+ (R02291, EC 1.2.1.11). Catalysed by aspartate-semialdehyde dehydrogenase: CBP31_04020.
(3) L-Aspartate 4-semialdehyde <=> L-Homoserine. L-Homoserine + NAD+ <=> L-Aspartate 4-semialdehyde + NADH + H+ (R01773, EC 1.1.1.3). Catalysed by bifunctional aspartokinase / homoserine dehydrogenase 2: CBP31_08675. Alternatively: L-Homoserine + NADP+ <=> L-Aspartate 4-semialdehyde + NADPH + H+ (R01775, EC 1.1.1.3). Catalysed by bifunctional aspartokinase / homoserine dehydrogenase 2: CBP31_08675.
(4) L-Homoserine => O-Phospho-L-homoserine. ATP + L-Homoserine <=> ADP + O-Phospho-L-homoserine (R01771, EC 2.7.1.39). Catalysed by homoserine kinase: CBP31_03520.
(5) O-Phospho-L-homoserine => L-Threonine. O-Phospho-L-homoserine + H2O <=> L-Threonine + Orthophosphate (R01466, EC 4.2.3.1). Catalysed by threonine synthase: CBP31_03515.

[Reaction sequence 2]
(1) L-Aspartate => 4-Phospho-L-aspartate. Reaction R00480 (CBP31_00690, CBP31_01700, CBP31_08675), as in step 1 of reaction sequence 1.
(2) 4-Phospho-L-aspartate => L-Aspartate 4-semialdehyde. Reaction R02291 (CBP31_04020), as in step 2 of reaction sequence 1.
(3) L-Aspartate 4-semialdehyde => L-2,4-Diaminobutanoate. L-Glutamate + L-Aspartate 4-semialdehyde <=> 2-Oxoglutarate + L-2,4-Diaminobutanoate (R06977, EC 2.6.1.76). Catalysed by diaminobutyrate-2-oxoglutarate transaminase: CBP31_00700; L-2,4-diaminobutyrate transaminase: CBP31_10100.
(4) L-2,4-Diaminobutanoate => N(gamma)-Acetyldiaminobutyrate. L-2,4-Diaminobutanoate + Acetyl-CoA <=> N(gamma)-Acetyldiaminobutyrate + CoA (R06978, EC 2.3.1.178). Catalysed by L-2,4-diaminobutyric acid acetyltransferase: CBP31_00705.
(5) N(gamma)-Acetyldiaminobutyrate => Ectoine. N(gamma)-Acetyldiaminobutyrate <=> H2O + Ectoine (R06979, EC 4.2.1.108). Catalysed by L-ectoine synthase: CBP31_00695.

[Reaction sequence 3]
(1) 3-Phospho-D-glycerate <=> 3-Phosphonooxypyruvate. 3-Phospho-D-glycerate + NAD+ <=> 3-Phosphonooxypyruvate + NADH + H+ (R01513, EC 1.1.1.95). Catalysed by D-3-phosphoglycerate dehydrogenase / 2-oxoglutarate reductase: CBP31_02660.
(2) 3-Phosphonooxypyruvate <=> O-Phospho-L-serine. O-Phospho-L-serine + 2-Oxoglutarate <=> 3-Phosphonooxypyruvate + L-Glutamate (R04173, EC 2.6.1.52). Catalysed by phosphoserine aminotransferase: CBP31_01875.
(3) O-Phospho-L-serine => L-Serine. O-Phospho-L-serine + H2O <=> L-Serine + Orthophosphate (R00582, EC 3.1.3.3). Catalysed by phosphoserine phosphatase: CBP31_10690.

[Reaction sequence 4]
(1) Glycine + Lipoylprotein <=> [Protein]-S8-aminomethyldihydrolipoyllysine + CO2 (R03425, EC 1.4.4.2). Catalysed by glycine cleavage system P protein (glycine dehydrogenase): CBP31_02565.
(2) [Protein]-S8-aminomethyldihydrolipoyllysine + Tetrahydrofolate <=> Dihydrolipoylprotein + 5,10-Methylenetetrahydrofolate + Ammonia (R04125, EC 2.1.2.10). Catalysed by glycine cleavage system T protein (aminomethyltransferase): CBP31_02575.
(3) Dihydrolipoylprotein => Lipoylprotein. Dihydrolipoylprotein + NAD+ <=> Lipoylprotein + NADH + H+ (R03815, EC 1.8.1.4). Catalysed by dihydrolipoyl dehydrogenase: CBP31_04420, CBP31_04785.
(4) From the substrate of step 2: Glycine + Tetrahydrofolate => Ammonia + 5,10-Methylenetetrahydrofolate. Glycine + Tetrahydrofolate + NAD+ <=> 5,10-Methylenetetrahydrofolate + Ammonia + CO2 + NADH + H+ (R01221, EC 1.4.1.27). Catalysed by glycine cleavage system P protein (glycine dehydrogenase): CBP31_02565; dihydrolipoyl dehydrogenase: CBP31_04420, CBP31_04785; glycine cleavage system T protein (aminomethyltransferase): CBP31_02575; glycine cleavage system H protein: CBP31_02570.

[Reaction sequence 5 (genes listed for only part of it)]
(1) Ectoine => N(alpha)-Acetyl-L-2,4-diaminobutyrate. Ectoine + H2O <=> N(alpha)-Acetyl-L-2,4-diaminobutyrate (R09800, EC 3.5.4.44). Catalysed by ectoine hydrolase: CBP31_10115.
(2) N(alpha)-Acetyl-L-2,4-diaminobutyrate => L-2,4-Diaminobutanoate. Reaction R09801. No gene is listed for this step.
(3) L-2,4-Diaminobutanoate => L-Aspartate 4-semialdehyde. Reaction R06977 (CBP31_00700, CBP31_10100), as in step 3 of reaction sequence 2.
(4) L-Aspartate 4-semialdehyde => L-Aspartate. L-Aspartate 4-semialdehyde + NAD+ + H2O <=> L-Aspartate + NADH + H+ (R09805, EC 1.2.1.-). Catalysed by aspartate-semialdehyde dehydrogenase: CBP31_10105.

[Further reactions]
  Glycine <=> L-Serine. 5,10-Methylenetetrahydrofolate + Glycine + H2O <=> Tetrahydrofolate + L-Serine (R00945, EC 2.1.2.1). Catalysed by glycine hydroxymethyltransferase: glyA (CBP31_11740).
  L-Serine => Pyruvate. L-Serine <=> Pyruvate + Ammonia (R00220, EC 4.3.1.17, 4.3.1.19). Catalysed by L-serine dehydratase: CBP31_14980; threonine dehydratase: CBP31_07665.
  5-Hydroxyectoine <=> (2S,3S)-2-Acetamido-3-hydroxy-4-aminobutyrate. 5-Hydroxyectoine + H2O <=> (2S,3S)-2-Acetamido-3-hydroxy-4-aminobutyrate (R13638, EC 3.5.4.44). Catalysed by ectoine hydrolase: CBP31_10115.
  Glycine <=> L-2-Amino-3-oxobutanoic acid. Acetyl-CoA + Glycine <=> CoA + L-2-Amino-3-oxobutanoic acid (R00371, EC 2.3.1.29). Catalysed by glycine C-acetyltransferase: CBP31_06620.
  Aminoacetone => Methylglyoxal. Aminoacetone + H2O + Oxygen <=> Methylglyoxal + Ammonia + Hydrogen peroxide (R02529, EC 1.4.3.4). Catalysed by monoamine oxidase: CBP31_00965.
  L-Threonine => 2-Oxobutanoate. L-Threonine <=> 2-Oxobutanoate + Ammonia (R00996, EC 4.3.1.19). Catalysed by threonine dehydratase: CBP31_07665.
  L-Threonine => L-2-Amino-3-oxobutanoic acid. L-Threonine + NAD+ <=> L-2-Amino-3-oxobutanoic acid + NADH + H+ (R01465, EC 1.1.1.103). Catalysed by threonine 3-dehydrogenase: CBP31_06615.
  D-Serine <=> Pyruvate. D-Serine <=> Pyruvate + Ammonia (R00221, EC 4.3.1.18). Catalysed by D-serine dehydratase: CBP31_11415.
  L-Serine => Phosphatidylserine. CDP-diacylglycerol + L-Serine <=> CMP + Phosphatidylserine (R01800, EC 2.7.8.8). Catalysed by CDP-diacylglycerol---serine O-phosphatidyltransferase: pssA (CBP31_08015).
  L-Serine => L-Tryptophan. L-Serine + Indoleglycerol phosphate <=> L-Tryptophan + D-Glyceraldehyde 3-phosphate + H2O (R02722, EC 4.2.1.20). Catalysed by tryptophan synthase alpha chain: CBP31_02995; tryptophan synthase beta chain: CBP31_02990.
  D-Glycerate <=> Hydroxypyruvate. D-Glycerate + NAD+ <=> Hydroxypyruvate + NADH + H+ (R01388, EC 1.1.1.29). Catalysed by glycerate dehydrogenase: CBP31_11105.
  D-Glycerate => 2-Phospho-D-glycerate. D-Glycerate + ATP <=> 2-Phospho-D-glycerate + ADP (R08572, EC 2.7.1.165). Catalysed by glycerate 2-kinase: CBP31_00210.
  2-Phospho-D-glycerate <=> 3-Phospho-D-glycerate (R01518, EC 5.4.2.12). Catalysed by 2,3-bisphosphoglycerate-independent phosphoglycerate mutase: CBP31_06265.

This pathway is Glycine, serine and threonine metabolism - Oceanisphaera profunda.
KEGG pathway opf00260
Class: Metabolism > Amino acid metabolism

[Modules complete in this genome]
  Serine biosynthesis, glycerate-3P => serine (M00020)
  Ectoine biosynthesis, aspartate => ectoine (M00033)
  Threonine biosynthesis, aspartate => homoserine => threonine (M00018)
  Glycine cleavage system (M00621)
